CTP biosynthesis via de novo pathway in Colletotrichum asianum

Class: Pyrimidine metabolism. Proteins placed by automatic annotation (unreviewed entries).

Sub-pathway: CTP from UDP
Step 2 of 2: CTP synthase (glutamine hydrolyzing) (EC 6.3.4.2). Genes: GQ607_014893 (A0A8H3VZN9)
  UTP + L-glutamine + ATP + H2O = CTP + L-glutamate + ADP + phosphate + 2 H(+) [RHEA:26426]
